D-alanine biosynthesis in Thermophilibacter immobilis

Class: Amino-acid biosynthesis. Proteins placed by automatic annotation (unreviewed entries).

Sub-pathway: D-alanine from L-alanine
Step 1 of 1: alanine racemase (EC 5.1.1.1). Genes: alr (INP52_01455, A0A7S7M8X2)
  L-alanine = D-alanine [RHEA:20249]
